Organism: Anacardium occidentale
Source: CashewCyc enzyme list, placed on PMN pathways by enzyme name (computationally predicted pathway/genome database)

Reactions in order:
1. GDP-α-D-mannose => GDP-4-dehydro-α-D-rhamnose + H2O (EC 4.2.1.47)
   enzyme: GDP-mannose 4,6-dehydratase, encoded by Anaoc.0017s0089, Anaoc.0032s0027, Anaoc.0762s0011
2. GDP-4-dehydro-α-D-rhamnose => GDP-4-dehydro-6-deoxy-β-L-galactose (EC 5)
   enzyme: GDP-L-fucose synthase, encoded by Anaoc.0743s0001, Anaoc.0019s0947, Anaoc.0013s1181, Anaoc.0013s1219
3. GDP-4-dehydro-6-deoxy-β-L-galactose + NADPH + H+ => GDP-β-L-fucose + NADP+ (EC 1)
   enzyme: GDP-L-fucose synthase, encoded by Anaoc.0743s0001, Anaoc.0019s0947, Anaoc.0013s1181, Anaoc.0013s1219

Genes (7): Anaoc.0017s0089, Anaoc.0032s0027, Anaoc.0762s0011, Anaoc.0743s0001, Anaoc.0019s0947, Anaoc.0013s1181, Anaoc.0013s1219

This is the pathway GDP-L-fucose biosynthesis I (from GDP-D-mannose)

Identifier: PWY-66
Synonyms: GDP-L-fucose biosynthesis I (de novo synthesis)
Pathway class: GDP-sugar Biosynthesis
Linked pathways: GDP-α-D-mannose -> GDP-mannose biosynthesis; GDP-α-D-mannose -> GDP-mannose biosynthesis
Evidence in the reference record: experimental

Summary (from the reference record of this pathway):
General Information: L-Fucose is an important monosaccharide found in a diverse array of organisms. It is a carbohydrate component of bacterial lipopolysaccharides, mammalian and plant glycoproteins (such as the human antigenic glycoproteins or glycolipids of erythrocyte membranes) and various plant cell wall polysaccharides. It is found in xyloglucans and rhamnogalacturonans I and II. Fucosylation is performed by fucosyltransferases which require the activated form GDP-L-fucose (GDP-Fuc) as the donor substrate. The formation of UDP-Fuc occurs via two routes: a) a de novo synthesis route from GDP-D-mannose (this pathway), and b) a salvage pathway leading to the formation of UDP-Fuc from free L-fucose (GDP-L-fucose biosynthesis II (from L-fucose)). Key Notes on the Enzymes: The de novo synthesis of GDP-Fuc from GDP-D-mannose (GDP-Man) comprises three catalytic steps, a 4,6-dehydration, a 3,5-epimerization, and a 4-reduction. The first reaction step is catalyzed by GDP-D-mannose-4,6-dehydratase which involved the formation of the intermediate GDP-4-keto-6-deoxy-D-mannose. In Arabidopsis, the MUR1 encodes a protein which was shown to possess this catalytic activity. In Arabidopsis, E.coli and humans, the second and third reactions steps have been shown to be catalyzed by a single bifunctional polypeptide: GDP-4-keto-6-deoxymannose-3,5-epimerase-4-reductase [PMID 12881408, 9525924, 8910301]. The coexpression of Arabidopsis thaliana MUR1 and GER1 (encoding for GDP-4-keto-6-deoxymannose-3,5-epimerase-4-reductase) genes in yeast cells led to the production of GDP-Fuc from GDP-Man [PMID 12881408].
